Organism: Natronococcus jeotgali DSM 18795. Proteins placed by automatic annotation (unreviewed entries).

Sub-pathway: (S)-dihydroorotate from bicarbonate
Step 1 of 3: carbamoyl-phosphate synthase (glutamine-hydrolyzing) (EC 6.3.5.5); glutaminase (EC 3.5.1.2). Genes: carA (C492_20365, L9WQK8)
  hydrogencarbonate + L-glutamine + 2 ATP + H2O = carbamoyl phosphate + L-glutamate + 2 ADP + phosphate + 2 H(+) [RHEA:18633]
  L-glutamine + H2O = L-glutamate + NH4(+) [RHEA:15889]
Step 1 of 3: carbamoyl-phosphate synthase (glutamine-hydrolyzing) (EC 6.3.5.5); carbamoyl-phosphate synthase (ammonia) (EC 6.3.4.16). Genes: carB (C492_02322, L9XWZ0)
  hydrogencarbonate + L-glutamine + 2 ATP + H2O = carbamoyl phosphate + L-glutamate + 2 ADP + phosphate + 2 H(+) [RHEA:18633]
  hydrogencarbonate + NH4(+) + 2 ATP = carbamoyl phosphate + 2 ADP + phosphate + 2 H(+) [RHEA:18029]
Step 2 of 3: aspartate carbamoyltransferase (EC 2.1.3.2). Genes: pyrB (C492_17525, L9WV99)
  carbamoyl phosphate + L-aspartate = N-carbamoyl-L-aspartate + phosphate + H(+) [RHEA:20013]
Step 3 of 3: dihydroorotase (EC 3.5.2.3). Genes: pyrC (C492_16176, L9WZI6)
  (S)-dihydroorotate + H2O = N-carbamoyl-L-aspartate + H(+) [RHEA:24296]

Sub-pathway: orotate from (S)-dihydroorotate (quinone route)
Step 1 of 1: dihydroorotate dehydrogenase (quinone) (EC 1.3.5.2). Genes: pyrD (C492_16171, L9WZF8)
  (S)-dihydroorotate + a quinone = orotate + a quinol [RHEA:30187]

Sub-pathway: UMP from orotate
Step 1 of 2: orotate phosphoribosyltransferase (EC 2.4.2.10). Genes: pyrE (C492_12464, L9X9X0)
  orotidine 5'-phosphate + diphosphate = orotate + 5-phospho-alpha-D-ribose 1-diphosphate [RHEA:10380]
Step 2 of 2: orotidine-5'-phosphate decarboxylase (EC 4.1.1.23). Genes: pyrF (C492_01833, L9XZR4)
  orotidine 5'-phosphate + H(+) = UMP + CO2 [RHEA:11596]

Pathway: UMP biosynthesis via de novo pathway (pyrimidine metabolism) in Natronococcus jeotgali DSM 18795.
